# Protein export - Corynebacterium singulare
KEGG pathway csx03060
Organism: Corynebacterium singulare (Prokaryotes > Bacteria > Actinomycetota > Corynebacterium)
Projected from a reference pathway through KEGG orthologs, so not all of it need apply to this organism.
Class: Genetic Information Processing > Folding, sorting and degradation

[Genes]
- secY (CSING_02425): protein translocase subunit secY/sec61 alpha [K03076]
- secE (CSING_02050): preprotein translocase, SecE subunit [K03073]
- CSING_06660: protein translocase, SecG subunit [K03075]
- secD (CSING_07735): protein-export membrane protein, SecD/SecF family [K03072]
- secF (CSING_07730): protein translocase subunit secF [K03074]
- CSING_07740: protein translocase subunit yajC [K03210]
- yidC (CSING_13245): preprotein translocase subunit YidC [K03217]
- CSING_12640: membrane protein insertase, YidC/Oxa1 family, C-terminal domain [K03217]
- secA1 (CSING_03785): preprotein translocase, SecA subunit [K03070; EC 7.4.2.8]
- secA2 (CSING_07165): protein translocase subunit secA [K03070; EC 7.4.2.8]
- ffh (CSING_08630): signal recognition particle subunit FFH/SRP54 (srp54) [K03106; EC 3.6.5.4]
- CSING_misc00940: Bacterial small signal recognition particle RNA [K01983]
- ftsY (CSING_08675): signal recognition particle-docking protein FtsY [K03110]
- arsA (CSING_12580): arsenite efflux ATP-binding protein ArsA [K01551; EC 7.3.2.7, 7.3.-.-]
- CSING_06975: twin arginine-targeting protein translocase, TatA/E family [K03116]
- tatB (CSING_05515): Sec-independent protein secretion pathway component [K03117]
- tatC (CSING_06980): twin arginine targeting protein translocase subunit TatC [K03118]
- lepB (CSING_08540): signal peptidase I [K03100; EC 3.4.21.89]
- lepB2 (CSING_08545): signal peptidase I [K03100; EC 3.4.21.89]
- lspA (CSING_08925): signal peptidase II [K03101; EC 3.4.23.36]
